Organism: Tessaracoccus flavus. Proteins placed by automatic annotation (unreviewed entries).

Sub-pathway: L-tryptophan from chorismate
Step 1 of 5: anthranilate synthase (EC 4.1.3.27). Genes: trpE (RPIT_06455, A0A1Q2CEL4)
  chorismate + L-glutamine = anthranilate + pyruvate + L-glutamate + H(+) [RHEA:21732]
Step 2 of 5: anthranilate phosphoribosyltransferase (EC 2.4.2.18). Genes: trpD (RPIT_03735, A0A1Q2CD49)
  N-(5-phospho-beta-D-ribosyl)anthranilate + diphosphate = 5-phospho-alpha-D-ribose 1-diphosphate + anthranilate [RHEA:11768]
Step 4 of 5: indole-3-glycerol-phosphate synthase (EC 4.1.1.48). Genes: trpC (RPIT_06440, A0A1Q2CED7)
  1-(2-carboxyphenylamino)-1-deoxy-D-ribulose 5-phosphate + H(+) = (1S,2R)-1-C-(indol-3-yl)glycerol 3-phosphate + CO2 + H2O [RHEA:23476]
Step 5 of 5: tryptophan synthase (EC 4.2.1.20). Genes: trpB (RPIT_08490, A0A1Q2CFD3), RPIT_13295 (A0A1Q2CHX5), trpB (RPIT_06435, A0A1Q2CIU6), trpA (RPIT_06430, A0A1Q2CJ31)
  (1S,2R)-1-C-(indol-3-yl)glycerol 3-phosphate + L-serine = D-glyceraldehyde 3-phosphate + L-tryptophan + H2O [RHEA:10532]

Pathway: L-tryptophan biosynthesis (amino-acid biosynthesis) in Tessaracoccus flavus.
